MapMan bin: hormone metabolism > salicylic acid
Species: Eucalyptus grandis
Database: MapMan bin assignment (MapMan 3, Phytozome 201)
Identifier: 17.8
Parent bin: hormone metabolism
Child terms with annotated genes: hormone metabolism > salicylic acid > synthesis-degradation (47); hormone metabolism > salicylic acid > synthesis-degradation (1); hormone metabolism > salicylic acid > synthesis-degradation > Methylsalicylate (1)

hormone metabolism > salicylic acid > synthesis-degradation (47):
- EUGRSUZ_B02685
- EUGRSUZ_G01632
- EUGRSUZ_G01634
- EUGRSUZ_G01635
- EUGRSUZ_H03324
- EUGRSUZ_H03333
- EUGRSUZ_H03334
- EUGRSUZ_H03344
- EUGRSUZ_J02466
- EUGRSUZ_K02255
- EUGRSUZ_K02256
- EUGRSUZ_L01415
- EUGRSUZ_L01416
- EUGRSUZ_L01687
- EUGRSUZ_L03085
- LOC104414699 (salicylate carboxymethyltransferase)
- LOC104414703 (salicylate carboxymethyltransferase)
- LOC104414704 (salicylate carboxymethyltransferase)
- LOC104414705 (salicylate carboxymethyltransferase)
- LOC104417306 (salicylate carboxymethyltransferase)
- LOC104417307 (salicylate carboxymethyltransferase)
- LOC104417309 (salicylate carboxymethyltransferase)
- LOC104417313 (salicylate carboxymethyltransferase)
- LOC104417314 (S-adenosyl-L-methionine:benzoic acid/salicylic acid carboxyl methyltransferase 3)
- LOC104419711 (S-adenosyl-L-methionine:benzoic acid/salicylic acid carboxyl methyltransferase 3)
- LOC104422124 (loganic acid O-methyltransferase)
- LOC104422251 (gibberellic acid methyltransferase 2)
- LOC104423989 (S-adenosyl-L-methionine:benzoic acid/salicylic acid carboxyl methyltransferase 3)
- LOC104425817 (loganic acid O-methyltransferase)
- LOC104425823 (loganic acid O-methyltransferase)
- LOC104427643 (loganic acid O-methyltransferase)
- LOC104427645 (probable S-adenosylmethionine-dependent methyltransferase At5g38100)
- LOC104429043 (uncharacterized LOC104429043)
- LOC104429542 (probable S-adenosylmethionine-dependent methyltransferase At5g38100)
- LOC104429545 (loganic acid O-methyltransferase)
- LOC104433048 (loganic acid O-methyltransferase)
- LOC104433183 (loganic acid O-methyltransferase)
- LOC104433184 (loganic acid O-methyltransferase)
- LOC104435431 (loganic acid O-methyltransferase)
- LOC104435499 (probable S-adenosylmethionine-dependent methyltransferase At5g38780)
- LOC104451727 (jasmonate O-methyltransferase)
- LOC104453300 (loganic acid O-methyltransferase)
- LOC104453308 (uncharacterized LOC104453308)
- LOC104453310 (7-methylxanthosine synthase 1)
- LOC104453648 (loganic acid O-methyltransferase)
- LOC104453650 (loganic acid O-methyltransferase)
- LOC120296110 (7-methylxanthosine synthase 1-like)

hormone metabolism > salicylic acid > synthesis-degradation (1):
salicylic acid-glucose

hormone metabolism > salicylic acid > synthesis-degradation > Methylsalicylate (1):
- methylsalicylate
